# KEGG_SIGNAL_RECOGNITION_PARTICLE_43_KDA_PROTEIN

Organism: Populus trichocarpa
Source: PlantGSEA

signal recognition particle 43 kDa protein

Genes (1):
- Potri.009G140500
